Pathway: Citrate cycle (TCA cycle) - Rhizobium tropici
KEGG pathway rtr00020
Organism: Rhizobium tropici (Prokaryotes > Bacteria > Alphaproteobacteria > Rhizobium)
The steps and any description are KEGG's general ones. This genome's genes are matched to them by orthology.
Class: Metabolism > Carbohydrate metabolism

[Citrate cycle (TCA cycle, Krebs cycle) (module M00009, complete in this genome)]
1) Acetyl-CoA + Oxaloacetate <=> Citrate. Citrate + CoA <=> Acetyl-CoA + H2O + Oxaloacetate (R00351, EC 2.3.3.1). Catalysed by citrate synthase: gltA (RTCIAT899_CH08560), RTCIAT899_CH09250, RTCIAT899_CH09255, pcsA (RTCIAT899_PB02150).
2) Citrate <=> Isocitrate. Citrate <=> cis-Aconitate + H2O (R01325, EC 4.2.1.3). Catalysed by aconitate hydratase: acnA (RTCIAT899_CH17090). Then: Isocitrate <=> cis-Aconitate + H2O (R01900, EC 4.2.1.3). Catalysed by aconitate hydratase: acnA. Alternatively: Citrate <=> Isocitrate (R01324, EC 4.2.1.3). Catalysed by aconitate hydratase: acnA.
3) Isocitrate => 2-Oxoglutarate. Isocitrate + NADP+ <=> Oxalosuccinate + NADPH + H+ (R01899, EC 1.1.1.42). Catalysed by isocitrate dehydrogenase: RTCIAT899_CH09915. Then: Oxalosuccinate <=> 2-Oxoglutarate + CO2 (R00268, EC 1.1.1.42). Catalysed by isocitrate dehydrogenase: RTCIAT899_CH09915. Alternatively: Isocitrate + NADP+ <=> 2-Oxoglutarate + CO2 + NADPH + H+ (R00267, EC 1.1.1.42). Catalysed by isocitrate dehydrogenase: RTCIAT899_CH09915.
4) 2-Oxoglutarate + Enzyme N6-(lipoyl)lysine => [Dihydrolipoyllysine-residue succinyltransferase] S-succinyldihydrolipoyllysine. 2-Oxoglutarate + Thiamin diphosphate <=> 3-Carboxy-1-hydroxypropyl-ThPP + CO2 (R00621, EC 1.2.4.2). Catalysed by 2-oxoglutarate dehydrogenase E1 component: sucA (RTCIAT899_CH16825). Then: 3-Carboxy-1-hydroxypropyl-ThPP + Enzyme N6-(lipoyl)lysine <=> [Dihydrolipoyllysine-residue succinyltransferase] S-succinyldihydrolipoyllysine + Thiamin diphosphate (R03316, EC 1.2.4.2). Catalysed by 2-oxoglutarate dehydrogenase E1 component: sucA. Alternatively: 2-Oxoglutarate + Enzyme N6-(lipoyl)lysine <=> [Dihydrolipoyllysine-residue succinyltransferase] S-succinyldihydrolipoyllysine + CO2 (R01700, EC 1.2.4.2). Catalysed by 2-oxoglutarate dehydrogenase E1 component: sucA.
5) [Dihydrolipoyllysine-residue succinyltransferase] S-succinyldihydrolipoyllysine <=> Succinyl-CoA + Enzyme N6-(dihydrolipoyl)lysine. Succinyl-CoA + Enzyme N6-(dihydrolipoyl)lysine <=> CoA + [Dihydrolipoyllysine-residue succinyltransferase] S-succinyldihydrolipoyllysine (R02570, EC 2.3.1.61). Catalysed by 2-oxoglutarate dehydrogenase E2 component (dihydrolipoamide succinyltransferase): sucB (RTCIAT899_CH16820), RTCIAT899_PC02370.
6) Enzyme N6-(dihydrolipoyl)lysine <=> Enzyme N6-(lipoyl)lysine. Enzyme N6-(dihydrolipoyl)lysine + NAD+ <=> Enzyme N6-(lipoyl)lysine + NADH + H+ (R07618, EC 1.8.1.4). Catalysed by dihydrolipoyl dehydrogenase: RTCIAT899_CH08615, RTCIAT899_CH16795.
7) Succinyl-CoA <=> Succinate. ATP + Succinate + CoA <=> ADP + Orthophosphate + Succinyl-CoA (R00405, EC 6.2.1.5). Catalysed by succinyl-CoA synthetase alpha subunit: sucD (RTCIAT899_CH16830); succinyl-CoA synthetase beta subunit: RTCIAT899_CH16840.
8) Succinate <=> Fumarate. Quinone + Succinate <=> Hydroquinone + Fumarate (R02164, EC 1.3.5.1). Catalysed by succinate dehydrogenase flavoprotein subunit: sdhA (RTCIAT899_CH16870); succinate dehydrogenase iron-sulfur subunit: sdhB (RTCIAT899_CH16865); succinate dehydrogenase cytochrome b subunit: sdhC (RTCIAT899_CH16880); succinate dehydrogenase membrane anchor subunit: sdhD (RTCIAT899_CH16875).
9) Fumarate <=> (S)-Malate. (S)-Malate <=> Fumarate + H2O (R01082, EC 4.2.1.2). Catalysed by fumarate hydratase, class I: RTCIAT899_CH10205; fumarate hydratase, class II: fumC (RTCIAT899_CH10200).
10) (S)-Malate <=> Oxaloacetate. (S)-Malate + NAD+ <=> Oxaloacetate + NADH + H+ (R00342, EC 1.1.1.37). Catalysed by malate dehydrogenase: mdh (RTCIAT899_CH16845).

[Pyruvate oxidation, pyruvate => acetyl-CoA (module M00307, complete in this genome)]
1) Pyruvate + Thiamin diphosphate => 2-(alpha-Hydroxyethyl)thiamine diphosphate. Pyruvate + Thiamin diphosphate <=> 2-(alpha-Hydroxyethyl)thiamine diphosphate + CO2 (R00014, EC 1.2.4.1). Catalysed by pyruvate dehydrogenase E1 component subunit alpha: RTCIAT899_CH08595; pyruvate dehydrogenase E1 component subunit beta: RTCIAT899_CH08600.
2) 2-(alpha-Hydroxyethyl)thiamine diphosphate + Enzyme N6-(lipoyl)lysine <=> [Dihydrolipoyllysine-residue acetyltransferase] S-acetyldihydrolipoyllysine + Thiamin diphosphate (R03270, EC 1.2.4.1). Catalysed by pyruvate dehydrogenase E1 component subunit alpha: RTCIAT899_CH08595; pyruvate dehydrogenase E1 component subunit beta: RTCIAT899_CH08600.
3) [Dihydrolipoyllysine-residue acetyltransferase] S-acetyldihydrolipoyllysine <=> Acetyl-CoA + Enzyme N6-(dihydrolipoyl)lysine. Acetyl-CoA + Enzyme N6-(dihydrolipoyl)lysine <=> CoA + [Dihydrolipoyllysine-residue acetyltransferase] S-acetyldihydrolipoyllysine (R02569, EC 2.3.1.12). Catalysed by pyruvate dehydrogenase E2 component (dihydrolipoyllysine-residue acetyltransferase): RTCIAT899_CH08605.
- Alternative to steps 1-3: Pyruvate => Acetyl-CoA. Pyruvate + CoA + NAD+ <=> Acetyl-CoA + CO2 + NADH + H+ (R00209, EC 1.2.1.104). Catalysed by pyruvate dehydrogenase E1 component subunit alpha: RTCIAT899_CH08595; pyruvate dehydrogenase E1 component subunit beta: RTCIAT899_CH08600; dihydrolipoyl dehydrogenase: RTCIAT899_CH08615, RTCIAT899_CH16795; pyruvate dehydrogenase E2 component (dihydrolipoyllysine-residue acetyltransferase): RTCIAT899_CH08605.
4) Enzyme N6-(dihydrolipoyl)lysine <=> Enzyme N6-(lipoyl)lysine. Reaction R07618 (RTCIAT899_CH08615, RTCIAT899_CH16795), as in step 6 of module M00009.

[Further reactions]
- Oxaloacetate => Phosphoenolpyruvate. ATP + Oxaloacetate <=> ADP + Phosphoenolpyruvate + CO2 (R00341, EC 4.1.1.49). Catalysed by phosphoenolpyruvate carboxykinase (ATP): pckA (RTCIAT899_CH00205).
- Pyruvate => Oxaloacetate. ATP + Pyruvate + HCO3- <=> ADP + Orthophosphate + Oxaloacetate (R00344, EC 6.4.1.1). Catalysed by pyruvate carboxylase: pyc (RTCIAT899_CH18105).

[Modules complete in this genome]
- Citrate cycle, first carbon oxidation, oxaloacetate => 2-oxoglutarate (M00010)
- Citrate cycle, second carbon oxidation, 2-oxoglutarate => oxaloacetate (M00011)
- Citrate cycle (TCA cycle, Krebs cycle) (M00009)
- Pyruvate oxidation, pyruvate => acetyl-CoA (M00307)
